# Protein modification > phosphorylation > TKL protein kinase superfamily > LRR-X protein kinase families > protein kinase (LRR-Xb)

Organism: Tripterygium wilfordii
Source: MapMan bin assignment (PLAZA 5.0)

Genes assigned to this bin (13):
- TWI14G0045
- TWI14G1027
- TWI15G0904
- TWI34G1152
- TWI38G0796
- TWI38G2042
- TWI39G1093
- TWI39G1282
- TWI59G0471
- TWI74G1327
- TWI74G1637
- TWI79G0146
- TWI81G0492

Identifier: 18.4.1.10.2
Parent bin: Protein modification > phosphorylation > TKL protein kinase superfamily > LRR-X protein kinase families
